Organism: Selaginella moellendorffii
Source: MapMan bin assignment (PLAZA 5.0)

Component LSm1 (1):
SMO117G0263

Component LSm2 (1):
SMO146G0171

Component LSm3 (1):
SMO169G0100

Component LSm4 (1):
SMO356G0382

Component LSm5 (1):
SMO118G0467

Component LSm6 (1):
SMO197G0107

Component LSm7 (1):
SMO141G0024

Component LSm8 (1):
SMO353G0002

MapMan bin: RNA processing > pre-mRNA splicing > U6-associated LSm accessory ribonucleoprotein complex
Identifier: 16.2.3
Parent bin: RNA processing > pre-mRNA splicing
Child terms with annotated genes: RNA processing > pre-mRNA splicing > U6-associated LSm accessory ribonucleoprotein complex > component LSm1 (1); RNA processing > pre-mRNA splicing > U6-associated LSm accessory ribonucleoprotein complex > component LSm2 (1); RNA processing > pre-mRNA splicing > U6-associated LSm accessory ribonucleoprotein complex > component LSm3 (1); RNA processing > pre-mRNA splicing > U6-associated LSm accessory ribonucleoprotein complex > component LSm4 (1); RNA processing > pre-mRNA splicing > U6-associated LSm accessory ribonucleoprotein complex > component LSm5 (1); RNA processing > pre-mRNA splicing > U6-associated LSm accessory ribonucleoprotein complex > component LSm6 (1); RNA processing > pre-mRNA splicing > U6-associated LSm accessory ribonucleoprotein complex > component LSm7 (1); RNA processing > pre-mRNA splicing > U6-associated LSm accessory ribonucleoprotein complex > component LSm8 (1)
